Pathway: Drug metabolism - cytochrome P450 - Cervus canadensis (wapiti)
KEGG pathway ccad00982
Organism: Cervus canadensis (wapiti) (Eukaryotes > Animals > Mammals > Artiodactyla)
Genes are placed on KEGG's reference pathway by orthology. The organism may not use every step.
Class: Metabolism > Xenobiotics biodegradation and metabolism

[Reactions]
Morphine (BAN) => Morphine-3-glucuronide. Morphine + UDP-glucuronate <=> Morphine-3-glucuronide + UDP (R08262, EC 2.4.1.17). Catalysed by glucuronosyltransferase: 122428432, 122428431, 122428271, 122428290, 122428291, 122428372, 122428435, 122428378, 122428427, 122428259, 122428258, 122428260, 122428445, 122437277.
Morphine (BAN) => Morphine-6-glucuronide. Morphine + UDP-glucuronate <=> Morphine-6-glucuronide + UDP (R08263, EC 2.4.1.17). Catalysed by glucuronosyltransferase: 122428432, 122428431, 122428271, 122428290, 122428291, 122428372, 122428435, 122428378, 122428427, 122428259, 122428258, 122428260, 122428445, 122437277.
Codeine (USP) => Codeine-6-glucuronide. UDP-glucuronate + Codeine <=> UDP + Codeine-6-glucuronide (R08261, EC 2.4.1.17). Catalysed by glucuronosyltransferase: 122428432, 122428431, 122428271, 122428290, 122428291, 122428372, 122428435, 122428378, 122428427, 122428259, 122428258, 122428260, 122428445, 122437277.
Tamoxifen (INN) => Tamoxifen N-oxide. Tamoxifen + Oxygen + NADPH + H+ <=> Tamoxifen N-oxide + NADP+ + H2O (R08266, EC 1.14.13.8). Catalysed by dimethylaniline monooxygenase (N-oxide forming) / hypotaurine monooxygenase: FMO4 (122452174), 122452330, 122452200, FMO1 (122453268), FMO2 (122453146), 122435108, 122435134, 122428506, 122428651.
Aldophosphamide => 4-Glutathionyl cyclophosphamide. Aldophosphamide + Glutathione <=> 4-Glutathionyl cyclophosphamide + H2O (R08280, EC 2.5.1.18). Catalysed by glutathione S-transferase: 122429584, 122429585, 122429518, 122429517, 122429516, 122438812, MGST1 (122423550), MGST2 (122452401), 122419924, 122419940, 122420542, MGST3 (122429843), GSTM3 (122436571), 122436577, 122436575, 122436574, 122436573, 122436576, GSTO2 (122446233), 122446364, 122446015; prostaglandin-H2 D-isomerase / glutathione transferase: HPGDS (122422306); glutathione S-transferase kappa 1: GSTK1 (122438766); glutathione S-transferase P: 122431348, 122431193.
Aldophosphamide => Alcophosphamide. Aldophosphamide + NADH + H+ <=> Alcophosphamide + NAD+ (R08281, EC 1.1.1.1). Catalysed by S-(hydroxymethyl)glutathione dehydrogenase / alcohol dehydrogenase: ADH5 (122422121), 122441831; alcohol dehydrogenase 1/7: 122422349, ADH7 (122422373); alcohol dehydrogenase 6: 122422119; alcohol dehydrogenase 4: ADH4 (122422118).
Aldophosphamide => Carboxyphosphamide. Aldophosphamide + NAD+ + H2O <=> Carboxyphosphamide + NADH + H+ (R08282, EC 1.2.1.5). Catalysed by aldehyde dehydrogenase (NAD(P)+): 122431337, ALDH3B1 (122431081), ALDH3A1 (122444428).
Aldophosphamide => Carboxyphosphamide. Aldophosphamide + NADP+ + H2O <=> Carboxyphosphamide + NADPH + H+ (R08283, EC 1.2.1.5). Catalysed by aldehyde dehydrogenase (NAD(P)+): 122431337, ALDH3B1, ALDH3A1.
Lidocaine (JP19/USP/INN) => Monoethylglycinexylidide. Lidocaine <=> Monoethylglycinexylidide (R08293, EC 1.14.14.1). Catalysed by cytochrome P450 family 1 subfamily A2: 122419767.
Lidocaine (JP19/USP/INN) => 3-Hydroxylidocaine. Lidocaine + NADPH + Oxygen + H+ <=> 3-Hydroxylidocaine + NADP+ + H2O (R08294, EC 1.14.14.1). Catalysed by cytochrome P450 family 1 subfamily A2: 122419767.
Felbamate (USPINN) => p-Hydroxyfelbamate. Felbamate + NADPH + H+ + Oxygen <=> p-Hydroxyfelbamate + NADP+ + H2O (R08303, EC 1.14.14.-). Catalysed by cytochrome P450 family 2 subfamily E1: 122446540.
Felbamate (USPINN) => 2-Hydroxyfelbamate. Felbamate + NADPH + H+ + Oxygen <=> 2-Hydroxyfelbamate + NADP+ + H2O (R08304, EC 1.14.14.-). Catalysed by cytochrome P450 family 2 subfamily E1: 122446540.
2-Phenyl-1,3-propanediol monocarbamate => 3-Carbamoyl-2-phenylpropionaldehyde. 2-Phenyl-1,3-propanediol monocarbamate + NAD+ <=> 3-Carbamoyl-2-phenylpropionaldehyde + NADH + H+ (R08306, EC 1.1.1.1). Catalysed by S-(hydroxymethyl)glutathione dehydrogenase / alcohol dehydrogenase: ADH5, 122441831; alcohol dehydrogenase 1/7: 122422349, ADH7; alcohol dehydrogenase 6: 122422119; alcohol dehydrogenase 4: ADH4.
3-Carbamoyl-2-phenylpropionaldehyde => 3-Carbamoyl-2-phenylpropionic acid. 3-Carbamoyl-2-phenylpropionaldehyde + NAD+ + H2O <=> 3-Carbamoyl-2-phenylpropionic acid + NADH + H+ (R08307, EC 1.2.1.5). Catalysed by aldehyde dehydrogenase (NAD(P)+): 122431337, ALDH3B1, ALDH3A1.
4-Hydroxy-5-phenyltetrahydro-1,3-oxazin-2-one => 5-Phenyl-1,3-oxazinane-2,4-dione. 4-Hydroxy-5-phenyltetrahydro-1,3-oxazin-2-one + NAD+ <=> 5-Phenyl-1,3-oxazinane-2,4-dione + NADH + H+ (R08310, EC 1.1.1.1). Catalysed by S-(hydroxymethyl)glutathione dehydrogenase / alcohol dehydrogenase: ADH5, 122441831; alcohol dehydrogenase 1/7: 122422349, ADH7; alcohol dehydrogenase 6: 122422119; alcohol dehydrogenase 4: ADH4.
Didemethylcitalopram => Citalopram aldehyde. Didemethylcitalopram + H2O + Oxygen <=> Citalopram aldehyde + Ammonia + Hydrogen peroxide (R08348, EC 1.4.3.4). Catalysed by monoamine oxidase: MAOB (122435330), MAOA (122434832).
Citalopram aldehyde => Citalopram propionic acid. Citalopram aldehyde + H2O + Oxygen <=> Citalopram propionic acid + Hydrogen peroxide (R08349, EC 1.2.3.1). Catalysed by aldehyde oxidase: 122426514, 122426516, 122426455.
Demethylcitalopram => Citalopram aldehyde. Demethylcitalopram + Oxygen + H2O <=> Citalopram aldehyde + Methylamine + Hydrogen peroxide (R08347, EC 1.4.3.4). Catalysed by monoamine oxidase: MAOB, MAOA.
Citalopram (USP/INN) => Citalopram aldehyde. Citalopram + Oxygen + H2O <=> Citalopram aldehyde + Dimethylamine + Hydrogen peroxide (R08346, EC 1.4.3.4). Catalysed by monoamine oxidase: MAOB, MAOA.
